L-histidine degradation into L-glutamate in Burkholderia ambifaria AMMD

Class: Amino-acid degradation. Proteins placed by automatic annotation (unreviewed entries).

Sub-pathway: N-formimidoyl-L-glutamate from L-histidine
Step 2 of 3: urocanate hydratase (EC 4.2.1.49). Genes: hutU (Bamb_2209, Q0BDK8)
  4-imidazolone-5-propanoate = trans-urocanate + H2O [RHEA:13101]
